# ABC transporters - Paenibacillus marchantiae
KEGG pathway pmah02010
Organism: Paenibacillus marchantiae (Prokaryotes > Bacteria > Bacilli > Paenibacillus)
Genes are placed on KEGG's reference pathway by orthology. The organism may not use every step.
Class: Environmental Information Processing > Membrane transport

Interactions and regulation (reference wiring, genes placed by orthology):
Sulfate/Thiosulfate is linked to the complex of PTQ21_12505 [cysA] + cysW/PTQ21_12500 [cysW] + cysT (relation type not given).
Orthophosphate is linked to the complex of pstB + pstA + pstC + PTQ21_29295 [pstS]/PTQ21_07605 [pstS] (relation type not given).
L-Glutamine is linked to the complex of PTQ21_20745 [glnQ] + PTQ21_20740 [glnH] (relation type not given).
Orthophosphoric monoester is linked to the complex of phnC/PTQ21_24095 [phnC] + phnE + PTQ21_10285 [phnD] (relation type not given).
Alkanesulfonate is linked to the complex of PTQ21_20180 [ssuB]/PTQ21_08805 [ssuB]/PTQ21_09630 [ssuB] + PTQ21_20190 [ssuC] group (PTQ21_20190 [ssuC], PTQ21_20195 [ssuC], PTQ21_08810 [ssuC], PTQ21_08815 [ssuC], PTQ21_09635 [ssuC]) + PTQ21_20185 [ssuA]/PTQ21_08830 [ssuA]/PTQ21_09640 [ssuA] (relation type not given).
4-Amino-5-hydroxymethyl-2-methylpyrimidine/N-Formyl-4-amino-5-aminomethyl-2-methylpyrimidine is linked to the complex of PTQ21_09620 [thiZ] + PTQ21_09615 [thiX] + PTQ21_09610 [thiY] (relation type not given).
L-Aspartate/L-Glutamate/L-Glutamine is linked to the complex of PTQ21_07280 [peb1A] + PTQ21_07270 [peb1B]/PTQ21_07275 [peb1B] + PTQ21_07285 [peb1C] (relation type not given).
Hemine is linked to the complex of PTQ21_13260 [hrtA] + PTQ21_13255 [hrtB] (relation type not given).
Spermidine/Putrescine is linked to the complex of PTQ21_21235 [potA]/PTQ21_03140 [potA] + PTQ21_03135 [potB] + PTQ21_03130 [potC] + PTQ21_03125 [potD] (relation type not given).
Fe3+ is linked to the complex of PTQ21_06960 [afuC] + PTQ21_06970 [afuB] + PTQ21_06965 [afuA] (relation type not given).
Molybdate is linked to the complex of modB + modA (relation type not given).
L-Cystine is linked to the complex of PTQ21_00925 [tcyC] + PTQ21_00930 [tcyB] + PTQ21_00935 [tcyA] (relation type not given).
L-Cystine is linked to the complex of PTQ21_30830 [tcyN] + PTQ21_30835 [tcyM] + PTQ21_30840 [tcyL] + PTQ21_30845 [tcyK] (relation type not given).
Bacitracin is linked to the complex of PTQ21_13665 [bceA] + PTQ21_13670 [bceB] (relation type not given).
L-Arginine/L-Lysine/L-Histidine is linked to the complex of PTQ21_06820 [artP] + PTQ21_24045 [artQ]/PTQ21_06825 [artQ] + PTQ21_24040 [artR] (relation type not given).
Maltose/Maltodextrin is linked to ugpC (relation type not given).
Betaine/Choline/L-Proline is linked to the complex of PTQ21_11860 [proV] + PTQ21_11855 [proW] (relation type not given).
Betaine/Choline/L-Proline is linked to the complex of PTQ21_18525 [opuA]/PTQ21_19780 [opuA]/PTQ21_21975 [opuA] + PTQ21_19785 [opuBD]/PTQ21_21970 [opuBD]/PTQ21_21985 [opuBD] + opuFB/PTQ21_19790 [opuC]/PTQ21_21980 [opuC] (relation type not given).
Galactose oligosaccharide/Cyclomaltodextrin/Maltodextrin is linked to the complex of ugpC + PTQ21_09915 [ganQ] + PTQ21_09910 [ganP] + PTQ21_09905 [cycB] (relation type not given).
Melibiose/Raffinose/Isomaltotriose is linked to the complex of ugpC + PTQ21_15790 [msmG] group (PTQ21_15790 [msmG], PTQ21_22260 [msmG], PTQ21_26225 [msmG], PTQ21_26405 [msmG], PTQ21_28215 [msmG], PTQ21_02715 [msmG], PTQ21_03655 [msmG], PTQ21_03745 [msmG], PTQ21_22305 [msmG]) + PTQ21_15785 [msmF] group (PTQ21_15785 [msmF], PTQ21_20455 [msmF], PTQ21_22265 [msmF], PTQ21_26410 [msmF], PTQ21_28210 [msmF], PTQ21_02720 [msmF], PTQ21_03660 [msmF], PTQ21_03750 [msmF], PTQ21_22310 [msmF], PTQ21_26230 [msmF]) + PTQ21_22270 [msmE] group (PTQ21_22270 [msmE], PTQ21_26235 [msmE], PTQ21_26415 [msmE], PTQ21_28205 [msmE], PTQ21_02725 [msmE], PTQ21_03665 [msmE], PTQ21_03755 [msmE], PTQ21_15780 [msmE]) (relation type not given).
Lactose/L-Arabinose is linked to the complex of PTQ21_16205 [lacG] + PTQ21_16200 [lacF] + PTQ21_16195 [lacE] (relation type not given).
Mannitol/D-Sorbitol is linked to ugpC (relation type not given).
D-Methionine is linked to the complex of PTQ21_31335 [metN]/PTQ21_09680 [metN] + PTQ21_31330 [metI]/PTQ21_09685 [metI] + PTQ21_31325 [metQ]/PTQ21_09690 [metQ] (relation type not given).
Urea is linked to the complex of urtE + urtD + urtC + urtB + urtA (relation type not given).
Sucrose/Maltose/alpha,alpha-Trehalose is linked to ugpC (relation type not given).
Aldotetraouronic acid is linked to the complex of PTQ21_13185 [lplC] group (PTQ21_13185 [lplC], PTQ21_13785 [lplC], PTQ21_14030 [lplC], PTQ21_15710 [lplC], PTQ21_15890 [lplC], PTQ21_15925 [lplC], PTQ21_19220 [lplC], PTQ21_19255 [lplC], PTQ21_19355 [lplC], PTQ21_19855 [lplC], PTQ21_20325 [lplC], PTQ21_22175 [lplC], PTQ21_22475 [lplC], PTQ21_22620 [lplC], PTQ21_22825 [lplC], PTQ21_23390 [lplC], PTQ21_24330 [lplC], PTQ21_29345 [lplC], PTQ21_30660 [lplC], PTQ21_31165 [lplC], PTQ21_00890 [lplC], PTQ21_01150 [lplC], PTQ21_04110 [lplC], PTQ21_06000 [lplC], PTQ21_06265 [lplC], PTQ21_10435 [lplC], PTQ21_06390 [lplC], PTQ21_11070 [lplC], PTQ21_14475 [lplC], PTQ21_15655 [lplC], PTQ21_20085 [lplC], PTQ21_21525 [lplC], PTQ21_22560 [lplC], PTQ21_23240 [lplC], PTQ21_23585 [lplC], PTQ21_28470 [lplC]) + PTQ21_12960 [lplB] group (PTQ21_12960 [lplB], PTQ21_14025 [lplB], PTQ21_15650 [lplB], PTQ21_15705 [lplB], PTQ21_15885 [lplB], PTQ21_15920 [lplB], PTQ21_19215 [lplB], PTQ21_19350 [lplB], PTQ21_20080 [lplB], PTQ21_21520 [lplB], PTQ21_22625 [lplB], PTQ21_22830 [lplB], PTQ21_23235 [lplB], PTQ21_23590 [lplB], PTQ21_24335 [lplB], PTQ21_28475 [lplB], PTQ21_29350 [lplB], PTQ21_30665 [lplB], PTQ21_31170 [lplB], PTQ21_00895 [lplB], PTQ21_04115 [lplB], PTQ21_06260 [lplB], PTQ21_11065 [lplB], PTQ21_01145 [lplB], PTQ21_05995 [lplB], PTQ21_06385 [lplB], PTQ21_10430 [lplB], PTQ21_13180 [lplB], PTQ21_13780 [lplB], PTQ21_14470 [lplB], PTQ21_19250 [lplB], PTQ21_19850 [lplB], PTQ21_20285 [lplB], PTQ21_20320 [lplB], PTQ21_22180 [lplB], PTQ21_22480 [lplB], PTQ21_22565 [lplB], PTQ21_23395 [lplB]) + PTQ21_13165 [lplA] group (PTQ21_13165 [lplA], PTQ21_14035 [lplA], PTQ21_14555 [lplA], PTQ21_15715 [lplA], PTQ21_15895 [lplA], PTQ21_15915 [lplA], PTQ21_19235 [lplA], PTQ21_19260 [lplA], PTQ21_19360 [lplA], PTQ21_20675 [lplA], PTQ21_21515 [lplA], PTQ21_21585 [lplA], PTQ21_22195 [lplA], PTQ21_22470 [lplA], PTQ21_22555 [lplA], PTQ21_22600 [lplA], PTQ21_22615 [lplA], PTQ21_22835 [lplA], PTQ21_23230 [lplA], PTQ21_24325 [lplA], PTQ21_28465 [lplA], PTQ21_29340 [lplA], PTQ21_29715 [lplA], PTQ21_29730 [lplA], PTQ21_30655 [lplA], PTQ21_31175 [lplA], PTQ21_00875 [lplA], PTQ21_00880 [lplA], PTQ21_00885 [lplA], PTQ21_05990 [lplA], PTQ21_06255 [lplA], PTQ21_01130 [lplA], PTQ21_04105 [lplA], PTQ21_06395 [lplA], PTQ21_10460 [lplA], PTQ21_11075 [lplA], PTQ21_14480 [lplA], PTQ21_15660 [lplA], PTQ21_19840 [lplA], PTQ21_19845 [lplA], PTQ21_20075 [lplA], PTQ21_20330 [lplA], PTQ21_13775 [lplA], PTQ21_21540 [lplA]) (relation type not given).
Oligopeptide is linked to the complex of PTQ21_29405 [oppF] + PTQ21_29400 [oppD] + PTQ21_27425 [oppC] + PTQ21_27430 [oppB]/PTQ21_29390 [oppB] + PTQ21_27435 [oppA]/PTQ21_29410 [oppA] (relation type not given).
N-Acetyl-D-glucosamine is linked to the complex of PTQ21_23460 [ngcG] + PTQ21_23465 [ngcF] + PTQ21_23470 [ngcE] (relation type not given).
Cellobiose is linked to the complex of ugpC + PTQ21_20265 [cebG]/PTQ21_03455 [cebG] + PTQ21_20260 [cebF]/PTQ21_03450 [cebF] + PTQ21_20255 [cebE]/PTQ21_03445 [cebE] (relation type not given).
Chitobiose is linked to the complex of PTQ21_28265 [chiG] + PTQ21_28270 [chiF] + PTQ21_28275 [chiE] (relation type not given).
alpha-1,5-L-Arabinobiose/alpha-1,5-L-Arabinotriose/alpha-1,5-L-Arabinotetraose is linked to ugpC (relation type not given).
Chitobiose is linked to ugpC (relation type not given).
Fe(III)hydroxamate is linked to the complex of PTQ21_28500 [fhuD] + PTQ21_28495 [fhuB] (relation type not given).
D-Glucose/D-Mannose is linked to ugpC (relation type not given).
Adenosine/Inosine/Uridine is linked to the complex of PTQ21_14070 [bmpA]/PTQ21_07370 [bmpA]/PTQ21_07820 [bmpA] + PTQ21_14085 [nupC]/PTQ21_07385 [nupC] + PTQ21_14075 [nupA]/PTQ21_07375 [nupA] + PTQ21_14080 [nupB]/PTQ21_07380 [nupB] (relation type not given).
Zinc cation is linked to the complex of PTQ21_21325 [znuC]/PTQ21_26180 [znuC] + PTQ21_21330 [znuB]/PTQ21_26175 [znuB] + PTQ21_21335 [znuA]/PTQ21_26185 [znuA] (relation type not given).
Zinc cation/Manganese/Fe2+ is linked to PTQ21_00025 [troB] (relation type not given).
Methyl beta-D-galactoside is linked to the complex of PTQ21_10560 [mglA] + mglC + mglB (relation type not given).
AI-2/D-Ribose/D-Xylose is linked to the complex of PTQ21_23670 [rbsA] + rbsC + rbsB/PTQ21_10550 [rbsB] (relation type not given).
Biotin is linked to PTQ21_18885 [bioY] (relation type not given).
Biotin is linked to the complex of PTQ21_01325 [ecfT]/PTQ21_09670 [ecfT] + PTQ21_18890 [ecfA1] + PTQ21_18885 [bioY] (relation type not given).
sn-Glycerol 3-phosphate is linked to the complex of PTQ21_09270 [ugpE]/PTQ21_11835 [ugpE] + PTQ21_09265 [ugpA]/PTQ21_11830 [ugpA] + PTQ21_11840 [ugpB] (relation type not given).

Genes:
PTQ21_12510: sulfate ABC transporter substrate-binding protein [K23163]
PTQ21_07765: sulfate ABC transporter substrate-binding protein [K23163]
cysT (PTQ21_12495): sulfate ABC transporter permease subunit CysT [K02046]
cysT (PTQ21_07770): sulfate ABC transporter permease subunit CysT [K02046]
PTQ21_12500: sulfate ABC transporter permease subunit [K02047]
cysW (PTQ21_07775): sulfate ABC transporter permease subunit CysW [K02047]
PTQ21_12505: ABC transporter ATP-binding protein [K02045; EC 7.3.2.3]
PTQ21_20185: aliphatic sulfonate ABC transporter substrate-binding protein [K15553]
PTQ21_08830: ABC transporter substrate-binding protein [K15553]
PTQ21_09640: ABC transporter substrate-binding protein [K15553]
PTQ21_20190: ABC transporter permease [K15554]
PTQ21_20195: ABC transporter permease [K15554]
PTQ21_08810: ABC transporter permease [K15554]
PTQ21_08815: ABC transporter permease [K15554]
PTQ21_09635: ABC transporter permease subunit [K15554]
PTQ21_20180: ABC transporter ATP-binding protein [K15555; EC 7.6.2.14]
PTQ21_08805: ABC transporter ATP-binding protein [K15555; EC 7.6.2.14]
PTQ21_09630: ATP-binding cassette domain-containing protein [K15555; EC 7.6.2.14]
PTQ21_09610: ABC transporter substrate-binding protein [K15598]
PTQ21_09615: ABC transporter permease [K15599]
PTQ21_09620: ABC transporter ATP-binding protein [K15600]
modA (PTQ21_30865): molybdate ABC transporter substrate-binding protein [K02020]
modB (PTQ21_30860): molybdate ABC transporter permease subunit [K02018]
PTQ21_06965: ABC transporter substrate-binding protein [K02012]
PTQ21_06970: iron ABC transporter permease [K02011]
PTQ21_06960: ABC transporter ATP-binding protein [K02010; EC 7.2.2.7]
PTQ21_03125: ABC transporter substrate-binding protein [K11069]
PTQ21_03130: ABC transporter permease [K11070]
PTQ21_03135: ABC transporter permease [K11071]
PTQ21_21235: ABC transporter ATP-binding protein [K11072; EC 7.6.2.11]
PTQ21_03140: ABC transporter ATP-binding protein [K11072; EC 7.6.2.11]
PTQ21_11855: glycine betaine ABC transporter substrate-binding protein [K02001]
PTQ21_11860: glycine betaine/L-proline ABC transporter ATP-binding protein [K02000; EC 7.6.2.9]
opuFB (PTQ21_18530): osmoprotectant update ABC transporter permease/substrate-binding subunit OpuFB [K05845]
PTQ21_19790: glycine betaine ABC transporter substrate-binding protein [K05845]
PTQ21_21980: glycine betaine ABC transporter substrate-binding protein [K05845]
PTQ21_19785: ABC transporter permease [K05846]
PTQ21_21970: ABC transporter permease [K05846]
PTQ21_21985: ABC transporter permease [K05846]
PTQ21_18525: ABC transporter ATP-binding protein [K05847; EC 7.6.2.9]
PTQ21_19780: betaine/proline/choline family ABC transporter ATP-binding protein [K05847; EC 7.6.2.9]
PTQ21_21975: ABC transporter ATP-binding protein [K05847; EC 7.6.2.9]
ugpC (PTQ21_05910): sn-glycerol-3-phosphate ABC transporter ATP-binding protein UgpC [K10112; EC 7.5.2.-]
ugpC (PTQ21_07030): sn-glycerol-3-phosphate ABC transporter ATP-binding protein UgpC [K10112; EC 7.5.2.-]
PTQ21_09905: maltose ABC transporter substrate-binding protein [K15770]
PTQ21_09910: ABC transporter permease subunit [K15771]
PTQ21_09915: sugar ABC transporter permease [K15772]
PTQ21_22270: extracellular solute-binding protein [K10117]
PTQ21_26235: extracellular solute-binding protein [K10117]
PTQ21_26415: extracellular solute-binding protein [K10117]
PTQ21_28205: ABC transporter substrate-binding protein [K10117]
PTQ21_02725: extracellular solute-binding protein [K10117]
PTQ21_03665: extracellular solute-binding protein [K10117]
PTQ21_03755: extracellular solute-binding protein [K10117]
PTQ21_15780: extracellular solute-binding protein [K10117]
PTQ21_15785: sugar ABC transporter permease [K10118]
PTQ21_20455: sugar ABC transporter permease [K10118]
PTQ21_22265: sugar ABC transporter permease [K10118]
PTQ21_26410: sugar ABC transporter permease [K10118]
PTQ21_28210: sugar ABC transporter permease [K10118]
PTQ21_02720: sugar ABC transporter permease [K10118]
PTQ21_03660: sugar ABC transporter permease [K10118]
PTQ21_03750: sugar ABC transporter permease [K10118]
PTQ21_22310: sugar ABC transporter permease [K10118]
PTQ21_26230: sugar ABC transporter permease [K10118]
PTQ21_15790: carbohydrate ABC transporter permease [K10119]
PTQ21_22260: carbohydrate ABC transporter permease [K10119]
PTQ21_26225: carbohydrate ABC transporter permease [K10119]
PTQ21_26405: carbohydrate ABC transporter permease [K10119]
PTQ21_28215: carbohydrate ABC transporter permease [K10119]
PTQ21_02715: carbohydrate ABC transporter permease [K10119]
PTQ21_03655: carbohydrate ABC transporter permease [K10119]
PTQ21_03745: carbohydrate ABC transporter permease [K10119]
PTQ21_22305: carbohydrate ABC transporter permease [K10119]
PTQ21_16195: extracellular solute-binding protein [K10188]
PTQ21_16200: sugar ABC transporter permease [K10189]
PTQ21_16205: carbohydrate ABC transporter permease [K10190]
PTQ21_13165: ABC transporter substrate-binding protein [K17318]
PTQ21_14035: extracellular solute-binding protein [K17318]
PTQ21_14555: ABC transporter substrate-binding protein [K17318]
PTQ21_15715: extracellular solute-binding protein [K17318]
PTQ21_15895: ABC transporter substrate-binding protein [K17318]
PTQ21_15915: extracellular solute-binding protein [K17318]
PTQ21_19235: extracellular solute-binding protein [K17318]
PTQ21_19260: extracellular solute-binding protein [K17318]
PTQ21_19360: sugar ABC transporter substrate-binding protein [K17318]
PTQ21_20675: extracellular solute-binding protein [K17318]
PTQ21_21515: extracellular solute-binding protein [K17318]
PTQ21_21585: extracellular solute-binding protein [K17318]
PTQ21_22195: extracellular solute-binding protein [K17318]
PTQ21_22470: extracellular solute-binding protein [K17318]
PTQ21_22555: extracellular solute-binding protein [K17318]
PTQ21_22600: ABC transporter substrate-binding protein [K17318]
PTQ21_22615: ABC transporter substrate-binding protein [K17318]
PTQ21_22835: sugar ABC transporter substrate-binding protein [K17318]
PTQ21_23230: extracellular solute-binding protein [K17318]
PTQ21_24325: extracellular solute-binding protein [K17318]
PTQ21_28465: extracellular solute-binding protein [K17318]
PTQ21_29340: ABC transporter substrate-binding protein [K17318]
PTQ21_29715: extracellular solute-binding protein [K17318]
PTQ21_29730: extracellular solute-binding protein [K17318]
PTQ21_30655: extracellular solute-binding protein [K17318]
PTQ21_31175: ABC transporter substrate-binding protein [K17318]
PTQ21_00875: ABC transporter substrate-binding protein [K17318]
PTQ21_00880: ABC transporter substrate-binding protein [K17318]
PTQ21_00885: ABC transporter substrate-binding protein [K17318]
PTQ21_05990: extracellular solute-binding protein [K17318]
PTQ21_06255: extracellular solute-binding protein [K17318]
PTQ21_01130: extracellular solute-binding protein [K17318]
PTQ21_04105: extracellular solute-binding protein [K17318]
PTQ21_06395: extracellular solute-binding protein [K17318]
PTQ21_10460: extracellular solute-binding protein [K17318]
PTQ21_11075: extracellular solute-binding protein [K17318]
PTQ21_14480: extracellular solute-binding protein [K17318]
PTQ21_15660: extracellular solute-binding protein [K17318]
PTQ21_19840: extracellular solute-binding protein [K17318]
PTQ21_19845: extracellular solute-binding protein [K17318]
PTQ21_20075: extracellular solute-binding protein [K17318]
PTQ21_20330: extracellular solute-binding protein [K17318]
PTQ21_13775: extracellular solute-binding protein [K17318]
PTQ21_21540: extracellular solute-binding protein [K17318]
PTQ21_12960: ABC transporter permease subunit [K17319]
PTQ21_14025: ABC transporter permease subunit [K17319]
PTQ21_15650: ABC transporter permease subunit [K17319]
PTQ21_15705: ABC transporter permease subunit [K17319]
PTQ21_15885: ABC transporter permease subunit [K17319]
PTQ21_15920: ABC transporter permease subunit [K17319]
PTQ21_19215: ABC transporter permease subunit [K17319]
PTQ21_19350: ABC transporter permease subunit [K17319]
PTQ21_20080: ABC transporter permease subunit [K17319]
PTQ21_21520: ABC transporter permease subunit [K17319]
PTQ21_22625: ABC transporter permease subunit [K17319]
PTQ21_22830: ABC transporter permease subunit [K17319]
PTQ21_23235: ABC transporter permease subunit [K17319]
PTQ21_23590: ABC transporter permease subunit [K17319]
PTQ21_24335: ABC transporter permease subunit [K17319]
PTQ21_28475: ABC transporter permease subunit [K17319]
PTQ21_29350: sugar ABC transporter permease [K17319]
PTQ21_30665: sugar ABC transporter permease [K17319]
PTQ21_31170: ABC transporter permease subunit [K17319]
PTQ21_00895: sugar ABC transporter permease [K17319]
PTQ21_04115: ABC transporter permease subunit [K17319]
PTQ21_06260: ABC transporter permease subunit [K17319]
PTQ21_11065: ABC transporter permease subunit [K17319]
PTQ21_01145: ABC transporter permease subunit [K17319]
PTQ21_05995: ABC transporter permease subunit [K17319]
PTQ21_06385: ABC transporter permease subunit [K17319]
PTQ21_10430: ABC transporter permease subunit [K17319]
PTQ21_13180: ABC transporter permease subunit [K17319]
PTQ21_13780: ABC transporter permease subunit [K17319]
PTQ21_14470: ABC transporter permease subunit [K17319]
PTQ21_19250: ABC transporter permease subunit [K17319]
PTQ21_19850: ABC transporter permease subunit [K17319]
PTQ21_20285: ABC transporter permease subunit [K17319]
PTQ21_20320: ABC transporter permease subunit [K17319]
PTQ21_22180: ABC transporter permease subunit [K17319]
PTQ21_22480: ABC transporter permease subunit [K17319]
PTQ21_22565: ABC transporter permease subunit [K17319]
PTQ21_23395: ABC transporter permease subunit [K17319]
PTQ21_13185: carbohydrate ABC transporter permease [K17320]
PTQ21_13785: carbohydrate ABC transporter permease [K17320]
PTQ21_14030: carbohydrate ABC transporter permease [K17320]
PTQ21_15710: carbohydrate ABC transporter permease [K17320]
PTQ21_15890: carbohydrate ABC transporter permease [K17320]
PTQ21_15925: carbohydrate ABC transporter permease [K17320]
PTQ21_19220: carbohydrate ABC transporter permease [K17320]
PTQ21_19255: carbohydrate ABC transporter permease [K17320]
PTQ21_19355: carbohydrate ABC transporter permease [K17320]
PTQ21_19855: carbohydrate ABC transporter permease [K17320]
PTQ21_20325: carbohydrate ABC transporter permease [K17320]
PTQ21_22175: carbohydrate ABC transporter permease [K17320]
PTQ21_22475: carbohydrate ABC transporter permease [K17320]
PTQ21_22620: carbohydrate ABC transporter permease [K17320]
PTQ21_22825: carbohydrate ABC transporter permease [K17320]
PTQ21_23390: carbohydrate ABC transporter permease [K17320]
PTQ21_24330: carbohydrate ABC transporter permease [K17320]
PTQ21_29345: carbohydrate ABC transporter permease [K17320]
PTQ21_30660: carbohydrate ABC transporter permease [K17320]
PTQ21_31165: carbohydrate ABC transporter permease [K17320]
PTQ21_00890: carbohydrate ABC transporter permease [K17320]
PTQ21_01150: carbohydrate ABC transporter permease [K17320]
PTQ21_04110: carbohydrate ABC transporter permease [K17320]
PTQ21_06000: carbohydrate ABC transporter permease [K17320]
PTQ21_06265: carbohydrate ABC transporter permease [K17320]
PTQ21_10435: carbohydrate ABC transporter permease [K17320]
PTQ21_06390: carbohydrate ABC transporter permease [K17320]
PTQ21_11070: carbohydrate ABC transporter permease [K17320]
PTQ21_14475: carbohydrate ABC transporter permease [K17320]
PTQ21_15655: carbohydrate ABC transporter permease [K17320]
PTQ21_20085: carbohydrate ABC transporter permease [K17320]
PTQ21_21525: carbohydrate ABC transporter permease [K17320]
PTQ21_22560: carbohydrate ABC transporter permease [K17320]
PTQ21_23240: carbohydrate ABC transporter permease [K17320]
PTQ21_23585: carbohydrate ABC transporter permease [K17320]
PTQ21_28470: carbohydrate ABC transporter permease [K17320]
PTQ21_23470: carbohydrate ABC transporter substrate-binding protein [K10200]
PTQ21_23465: sugar ABC transporter permease [K10201]
PTQ21_23460: carbohydrate ABC transporter permease [K10202]
PTQ21_20255: extracellular solute-binding protein [K10240]
PTQ21_03445: ABC transporter substrate-binding protein [K10240]
PTQ21_20260: sugar ABC transporter permease [K10241]
PTQ21_03450: sugar ABC transporter permease [K10241]
PTQ21_20265: carbohydrate ABC transporter permease [K10242]
PTQ21_03455: carbohydrate ABC transporter permease [K10242]
PTQ21_28275: sugar ABC transporter substrate-binding protein [K17244]
PTQ21_28270: sugar ABC transporter permease [K17245]
PTQ21_28265: carbohydrate ABC transporter permease [K17246]
PTQ21_14070: BMP family ABC transporter substrate-binding protein [K07335]
PTQ21_07370: BMP family protein [K07335]
PTQ21_07820: BMP family ABC transporter substrate-binding protein [K07335]
PTQ21_14080: ABC transporter permease [K23535]
PTQ21_07380: ABC transporter permease [K23535]
PTQ21_14085: ABC transporter permease [K23536]
PTQ21_07385: ABC transporter permease [K23536]
PTQ21_14075: ABC transporter ATP-binding protein [K23537]
PTQ21_07375: ABC transporter ATP-binding protein [K23537]
rbsB (PTQ21_23660): ribose ABC transporter substrate-binding protein RbsB [K10439]
PTQ21_10550: substrate-binding domain-containing protein [K10439]
rbsC (PTQ21_23665): ribose ABC transporter permease [K10440]
PTQ21_23670: sugar ABC transporter ATP-binding protein [K10441; EC 7.5.2.7]
rbsD (PTQ21_23675): D-ribose pyranase [K06726; EC 5.4.99.62]
mglB (PTQ21_10555): galactose/glucose ABC transporter substrate-binding protein MglB [K10540]
mglC (PTQ21_10565): galactose/methyl galactoside ABC transporter permease MglC [K10541]
PTQ21_10560: sugar ABC transporter ATP-binding protein [K10542; EC 7.5.2.11]
PTQ21_11840: ABC transporter substrate-binding protein [K05813]
PTQ21_09265: sugar ABC transporter permease [K05814]
PTQ21_11830: sugar ABC transporter permease [K05814]
PTQ21_09270: carbohydrate ABC transporter permease [K05815]
PTQ21_11835: carbohydrate ABC transporter permease [K05815]
PTQ21_29295: phosphate ABC transporter substrate-binding protein [K02040]
PTQ21_07605: phosphate ABC transporter substrate-binding protein [K02040]
pstC (PTQ21_29290): phosphate ABC transporter permease subunit PstC [K02037]
pstC (PTQ21_07610): phosphate ABC transporter permease subunit PstC [K02037]
pstA (PTQ21_29285): phosphate ABC transporter permease PstA [K02038]
pstA (PTQ21_07615): phosphate ABC transporter permease PstA [K02038]
pstB (PTQ21_14945): phosphate ABC transporter ATP-binding protein PstB [K02036; EC 7.3.2.1]
pstB (PTQ21_29280): phosphate ABC transporter ATP-binding protein PstB [K02036; EC 7.3.2.1]
pstB (PTQ21_07620): phosphate ABC transporter ATP-binding protein PstB [K02036; EC 7.3.2.1]
PTQ21_10285: phosphate/phosphite/phosphonate ABC transporter substrate-binding protein [K02044]
phnE (PTQ21_10295): phosphonate ABC transporter, permease protein PhnE [K02042]
phnE (PTQ21_10300): phosphonate ABC transporter, permease protein PhnE [K02042]
PTQ21_24095: ATP-binding cassette domain-containing protein [K02041; EC 7.3.2.2]
phnC (PTQ21_10290): phosphonate ABC transporter ATP-binding protein [K02041; EC 7.3.2.2]
PTQ21_20740: amino acid ABC transporter substrate-binding protein/permease [K10036]
PTQ21_20745: amino acid ABC transporter ATP-binding protein [K10038; EC 7.4.2.1]
PTQ21_07280: ABC transporter substrate-binding protein [K10039]
PTQ21_07270: amino acid ABC transporter permease [K10040]
PTQ21_07275: amino acid ABC transporter permease [K10040]
PTQ21_07285: amino acid ABC transporter ATP-binding protein [K10041; EC 7.4.2.1]
PTQ21_00935: transporter substrate-binding domain-containing protein [K02424]
PTQ21_00930: amino acid ABC transporter permease [K10009]
PTQ21_00925: amino acid ABC transporter ATP-binding protein [K10010; EC 7.4.2.1]
PTQ21_30845: transporter substrate-binding domain-containing protein [K16957]
PTQ21_30840: amino acid ABC transporter permease [K16958]
PTQ21_30835: amino acid ABC transporter permease [K16959]
PTQ21_30830: amino acid ABC transporter ATP-binding protein [K16960; EC 7.4.2.1]
PTQ21_24045: ABC transporter substrate-binding protein/permease [K17077]
PTQ21_06820: transporter substrate-binding domain-containing protein [K23059]
PTQ21_06825: amino acid ABC transporter permease [K17077]
PTQ21_24040: amino acid ABC transporter ATP-binding protein [K23060; EC 7.4.2.1]
PTQ21_31325: MetQ/NlpA family ABC transporter substrate-binding protein [K02073]
PTQ21_09690: MetQ/NlpA family ABC transporter substrate-binding protein [K02073]
PTQ21_31330: ABC transporter permease [K02072]
PTQ21_09685: ABC transporter permease [K02072]
PTQ21_31335: methionine ABC transporter ATP-binding protein [K02071]
PTQ21_09680: methionine ABC transporter ATP-binding protein [K02071]
urtA (PTQ21_12050): urea ABC transporter substrate-binding protein [K11959]
urtB (PTQ21_12055): urea ABC transporter permease subunit UrtB [K11960]
urtC (PTQ21_12060): urea ABC transporter permease subunit UrtC [K11961]
urtD (PTQ21_12065): urea ABC transporter ATP-binding protein UrtD [K11962]
urtE (PTQ21_12070): urea ABC transporter ATP-binding subunit UrtE [K11963]
PTQ21_27435: peptide ABC transporter substrate-binding protein [K15580]
PTQ21_29410: peptide ABC transporter substrate-binding protein [K15580]
PTQ21_27430: ABC transporter permease [K15581]
PTQ21_29390: ABC transporter permease [K15581]
PTQ21_27425: ABC transporter permease [K15582]
PTQ21_29400: ABC transporter ATP-binding protein [K15583]
PTQ21_29405: ABC transporter ATP-binding protein [K10823]
PTQ21_28500: iron-siderophore ABC transporter substrate-binding protein [K23227]
PTQ21_28495: iron ABC transporter permease [K23228]
PTQ21_21335: metal ABC transporter substrate-binding protein [K09815]
PTQ21_26185: zinc ABC transporter substrate-binding protein [K09815]
PTQ21_21330: metal ABC transporter permease [K09816]
PTQ21_26175: metal ABC transporter permease [K09816]
PTQ21_21325: metal ABC transporter ATP-binding protein [K09817; EC 7.2.2.20]
PTQ21_26180: ABC transporter ATP-binding protein [K09817; EC 7.2.2.20]
PTQ21_00025: metal ABC transporter ATP-binding protein [K11710; EC 7.2.2.5]
PTQ21_18885: biotin transporter BioY [K03523]
PTQ21_01325: energy-coupling factor transporter transmembrane component T [K16785]
PTQ21_09670: energy-coupling factor transporter transmembrane component T [K16785]
PTQ21_18890: ATP-binding cassette domain-containing protein [K16786; EC 7.-.-.-]
PTQ21_13255: ABC transporter permease [K09813]
PTQ21_13260: ABC transporter ATP-binding protein [K09814; EC 7.6.2.-]
PTQ21_13670: ABC transporter permease [K11632]
PTQ21_13665: ABC transporter ATP-binding protein [K11631]
PTQ21_07675: ABC transporter permease [K20460]
PTQ21_07680: ABC transporter permease [K20461]
PTQ21_07670: ABC transporter ATP-binding protein [K20459]
PTQ21_23875: ABC transporter permease [K19341]
ccmA (PTQ21_23870): heme ABC exporter ATP-binding protein CcmA [K19340]
ftsX (PTQ21_02035): permease-like cell division protein FtsX [K09811]
ftsE (PTQ21_02040): cell division ATP-binding protein FtsE [K09812]
PTQ21_10670: hypothetical protein [K16919]
PTQ21_10665: ABC transporter ATP-binding protein [K16921]
PTQ21_21495: ABC transporter ATP-binding protein [K14698; EC 7.-.-.-]
PTQ21_21500: ABC transporter ATP-binding protein [K14699; EC 7.-.-.-]
PTQ21_17005: ABC transporter transmembrane domain-containing protein [K18889]
PTQ21_25125: ABC transporter ATP-binding protein [K18889]
PTQ21_11055: ABC transporter ATP-binding protein [K18889]
PTQ21_17000: ABC transporter ATP-binding protein [K18890]
PTQ21_25120: ABC transporter ATP-binding protein [K18890]
PTQ21_11050: ABC transporter ATP-binding protein [K18890]
PTQ21_30050: ABC transporter ATP-binding protein [K18104; EC 7.6.2.2]
PTQ21_03295: ABC transporter ATP-binding protein [K18887]
PTQ21_10210: ABC transporter ATP-binding protein [K18887]
PTQ21_10600: ABC transporter ATP-binding protein [K18887]
PTQ21_03290: ABC transporter ATP-binding protein [K18888]
PTQ21_10215: ABC transporter ATP-binding protein [K18888]
PTQ21_10595: ABC transporter ATP-binding protein [K18888]
cydC (PTQ21_23845): thiol reductant ABC exporter subunit CydC [K16012]
cydC (PTQ21_03485): thiol reductant ABC exporter subunit CydC [K16012]
cydD (PTQ21_23850): thiol reductant ABC exporter subunit CydD [K16013]
cydD (PTQ21_03490): thiol reductant ABC exporter subunit CydD [K16013]
abc-f (PTQ21_19515): ABC-F type ribosomal protection protein [K19350]
